Organism: Cucumis sativus L.
Source: MapMan bin assignment (PLAZA 5.0)

Genes assigned to this bin (2):
- CsaV3_2G033940
- CsaV3_5G028660

MapMan bin: Chromatin organisation > histone chaperone activities > histone chaperone (ASF1)
Identifier: 12.2.4
Parent bin: Chromatin organisation > histone chaperone activities
